Pathway: Bacterial chemotaxis - Klebsiella grimontii
KEGG pathway kgr02030
Organism: Klebsiella grimontii (Prokaryotes > Bacteria > Enterobacteria > Klebsiella)
Derived from the reference map by orthology, which does not show that the pathway is active here.
Class: Cellular Processes > Cell motility

[Interactions and regulation (reference wiring, genes placed by orthology)]
Maltose activates malE.
D-Ribose activates rbsB group (rbsB, JJJ10_13805 [rbsB], JJJ10_14080 [rbsB], JJJ10_19750 [rbsB], JJJ10_20130 [rbsB]).
D-Galactose activates mglB.
Dipeptide activates JJJ10_01155 [dppA]/JJJ10_14890 [dppA]/JJJ10_15015 [dppA].

[Genes]
malE (JJJ10_26025): maltose/maltodextrin ABC transporter substrate-binding protein MalE [K10108]
JJJ10_13805: ABC transporter substrate-binding protein [K10439]
JJJ10_14080: substrate-binding domain-containing protein [K10439]
JJJ10_19750: ABC transporter substrate-binding protein [K10439]
JJJ10_20130: sugar ABC transporter substrate-binding protein [K10439]
rbsB (JJJ10_27585): ribose ABC transporter substrate-binding protein RbsB [K10439]
mglB (JJJ10_08680): galactose/glucose ABC transporter substrate-binding protein MglB [K10540]
JJJ10_01155: ABC transporter substrate-binding protein [K12368]
JJJ10_14890: ABC transporter substrate-binding protein [K12368]
JJJ10_15015: ABC transporter substrate-binding protein [K12368]
